Carbohydrate-active enzymes of one genome, by CAZy family (JGI protein ids).
Glycoside Hydrolases (GH) in 285 proteins; GlycosylTransferases (GT) in 100 proteins; Polysaccharide Lyases (PL) in 11 proteins; Carbohydrate Esterases (CE) in 37 proteins; Auxiliary Activitys (AA) in 102 proteins; Carbohydrate-Binding Modules (CBM) in 121 proteins

GH1 (1): 18794
GH2 (8): 19535; 37399; 40002; 31106; 18528; 38053; 39834; 13875
GH3 (15): 20466; 42927; 43065; 41065; 16791; 16253; 41757; 35855; 34780; 18136; 14311; 19679; 45032; 12444; 43030
GH3+CBM1 (1): 39619
GH5 (10): 33020; 13484; 41956; 19952; 12099; 45908; 13757; 37964; 41850; 17394
GH6 (2): 38318; 13958
GH6+CBM1 (1): 15131
GH7 (8): 41274; 41672; 37481; 39251; 39382; 15619; 47334; 17895
GH7+CBM1 (4): 37288; 17567; 38456; 19632
GH10 (10): 32630; 38945; 29732; 19388; 42539; 44321; 19236; 36281; 18325; 36957
GH10+CBM1 (3): 39381; 37239; 38518
GH11 (7): 38068; 47521; 45075; 33165; 43226; 46150; 46154
GH11+CBM1 (2): 44831; 35374
GH12 (1): 15554
GH13 (3): 35521; 11743; 38835
GH13+CBM20 (1): 11435
GH13+GH133 (1): 31697
GH13+GT5 (2): 31745; 12181
GH15 (2): 48251; 33540
GH15+CBM20 (3): 39653; 17901; 34875
GH16 (13): 17969; 12068; 43819; 16661; 31395; 42849; 42818; 18554; 43110; 15569; 43860; 32654; 40520
GH16+CBM1 (1): 43206
GH17 (3): 41582; 39583; 29296
GH18 (15): 35420; 37220; 41310; 42369; 40240; 35025; 39520; 18223; 18654; 40195; 39598; 20267; 30056; 13809; 39093
GH18+CBM1 (1): 46792
GH18+CBM50 (1): 11681
GH20 (2): 19627; 29427
GH24 (1): 15988
GH27 (2): 41073; 18329
GH27+CBM1 (1): 38572
GH28 (2): 16268; 40672
GH28+CBM1 (1): 17576
GH30 (2): 12572; 29796
GH31 (7): 14655; 46782; 43031; 33348; 15472; 18103; 31340
GH32+CBM38+CBM38+GH32+GH32 (1): 46091
GH35 (2): 13296; 44254
GH36 (1): 38912
GH37 (2): 33038; 36811
GH38 (1): 31373
GH43 (9): 34326; 19486; 32459; 31248; 20481; 16288; 44010; 46235; 48429
GH43+CBM35 (1): 42432
GH43+CBM42 (1): 37177
GH43+CBM6+CBM1 (1): 39884
GH43+CBM91 (6): 34598; 31209; 17679; 39328; 37083; 38680
GH45 (1): 46486
GH45+CBM1 (1): 46566
GH47 (12): 15394; 16975; 34002; 20101; 40188; 47989; 39587; 29115; 13480; 39206; 13276; 47446
GH49 (1): 19399
GH51 (3): 30095; 12621; 39452
GH53 (1): 16244
GH54+CBM42 (1): 19296
GH55 (17): 37838; 39934; 37747; 13330; 37921; 15340; 40104; 17793; 46512; 33606; 32218; 46503; 31288; 36368; 48164; 18009; 39597
GH62 (1): 36727
GH62+CBM1 (2): 38291; 42043
GH63 (1): 29593
GH67 (1): 42465
GH71 (3): 31766; 20625; 31240
GH71+CBM24+CBM24 (1): 13776
GH71+CBM24+CBM24+CBM24+CBM24 (1): 38998
GH72 (4): 38459; 42548; 18792; 44960
GH72+CBM43 (1): 40808
GH74+CBM1 (1): 15992
GH75 (2): 15009; 31944
GH76 (11): 18903; 32831; 17110; 41981; 34615; 35765; 12196; 36489; 17240; 18674; 34523
GH78 (1): 19950
GH79 (2): 39585; 41265
GH81 (1): 12963
GH92 (2): 12551; 44267
GH93 (1): 45663
GH94 (1): 13695
GH95 (1): 48059
GH114 (1): 16278
GH115 (2): 46341; 32927
GH125 (3): 32662; 15207; 37096
GH128 (2): 36140; 14544
GH131 (1): 30587
GH131+CBM1 (1): 32130
GH132 (2): 18463; 14055
GH134 (3): 42829; 47983; 35257
GH141 (1): 47530
GH146 (1): 44964
GH152 (1): 14364
GH154 (1): 12770
GH172 (1): 17668
GH184 (1): 39664
GHnc (6): 43724; 33960; 18303; 45253; 16066; 14009
GT1 (7): 20562; 36984; 13674; 12121; 31359; 30912; 37892
GT2 (12): 13844; 18705; 30160; 32871; 11420; 33137; 15609; 32870; 18239; 36103; 12355; 12741
GT3 (1): 37667
GT4 (5): 35718; 36741; 18285; 36146; 46099
GT8 (2): 41895; 13899
GT15 (3): 43739; 31921; 16112
GT17 (1): 35634
GT20 (3): 31758; 43807; 32020
GT21 (1): 35746
GT22 (4): 33267; 12893; 37368; 36200
GT24 (1): 33123
GT31 (2): 44704; 19593
GT32 (7): 36851; 19687; 47685; 46913; 45121; 17781; 14757
GT33 (1): 30518
GT34 (2): 46460; 37459
GT35 (1): 35069
GT39 (3): 41227; 29282; 32782
GT41 (1): 13192
GT48 (1): 36892
GT50 (1): 35669
GT55 (1): 18220
GT57 (2): 36906; 11562
GT58 (1): 45620
GT59 (1): 14327
GT61 (1): 19317
GT62 (3): 39836; 31262; 13023
GT66 (1): 42240
GT69 (4): 20372; 43456; 33007; 39982
GT71 (3): 43619; 11869; 47962
GT76 (1): 15998
GT90 (7): 30577; 37071; 29107; 29040; 17880; 43960; 16006
GTnc (14): 41803; 46061; 36528; 44229; 33047; 39540; 12645; 41861; 17454; 18882; 32224; 18616; 20173; 45714
PL1 (3): 14519; 14324; 17602
PL3 (3): 19736; 38491; 46188
PL4 (1): 42667
PL7 (1): 34051
PL9 (1): 37550
PL20 (1): 38913
PL42 (1): 31686
CE1 (7): 14669; 16938; 15094; 14654; 47976; 39661; 19946
CE1+CBM1 (2): 31798; 41342
CE2 (1): 33040
CE3 (2): 44738; 37287
CE4 (3): 30709; 13673; 39524
CE5 (7): 33955; 40014; 20465; 13008; 36631; 32768; 39824
CE5+CBM1 (1): 18368
CE8 (1): 42162
CE8+GH28 (1): 29950
CE9 (1): 14132
CE12 (2): 42872; 43838
CE15 (3): 31957; 37400; 18588
CE16 (1): 29809
AA1 (12): 31503; 40503; 16184; 34059; 37614; 15015; 13764; 16146; 35395; 41061; 18295; 35457
AA2 (1): 47289
AA3 (20): 32887; 13625; 47927; 42370; 32039; 15999; 36408; 34503; 37684; 41184; 35947; 31636; 14268; 39365; 12780; 13459; 37765; 46095; 38481; 48357
AA4 (8): 46000; 48394; 35968; 17337; 39011; 46896; 14514; 31311
AA5 (2): 19142; 36088
AA6 (1): 19509
AA7 (4): 48261; 29733; 43537; 19974
AA8 (7): 31955; 35253; 42669; 15683; 35251; 30790; 48188
AA8+AA3 (1): 18858
AA8+AA3+CBM1 (1): 13072
AA9 (25): 45205; 20179; 39560; 17321; 46153; 12079; 37806; 48115; 37084; 39992; 35615; 31724; 38714; 16263; 45625; 34432; 36750; 36530; 11597; 30481; 18773; 31762; 47131; 37651; 43097
AA9+CBM1 (7): 14315; 38339; 39510; 31327; 38129; 16515; 37676
AA11 (3): 47160; 36052; 17043
AA12 (6): 48287; 14135; 35055; 41573; 35689; 19203
AA13+CBM20 (1): 12095
AA16 (1): 41659
CBM1 (4): 38763; 13957; 18661; 37285
CBM1+CBM1 (1): 34064
CBM1+CE1 (1): 44999
CBM1+CE15 (1): 41567
CBM1+CE16 (1): 13692
CBM1+GH10 (1): 43802
CBM1+GH35 (1): 39432
CBM1+GH43+CBM91 (1): 16003
CBM1+GH5 (4): 41937; 15026; 33359; 16193
CBM1+GH6 (2): 39450; 34156
CBM18 (2): 38537; 37748
CBM18+CBM18 (2): 14823; 32537
CBM18+CBM18+CBM18 (1): 16295
CBM18+CBM18+CBM18+CBM18+CBM18+CBM18+CBM18+CBM18+CBM18+CBM18 (1): 47522
CBM18+CBM18+GH18 (2): 36963; 16453
CBM18+CE4 (1): 46106
CBM18+CE4+CBM18+CBM18 (1): 45002
CBM18+GH16 (1): 43736
CBM18+GH18 (3): 42103; 19468; 18988
CBM21 (1): 36576
CBM24+CBM24 (1): 19793
CBM35+GH26 (1): 30410
CBM38+GH32 (1): 46089
CBM48 (1): 29386
CBM48+GH13 (1): 46963
CBM50 (14): 20062; 19150; 20610; 34695; 42166; 47667; 39367; 48209; 11969; 44353; 19792; 36714; 12620; 37524
CBM50+CBM18 (1): 16266
CBM50+CBM18+CBM50 (1): 17937
CBM50+CBM50 (4): 39149; 14335; 35026; 18986
CBM50+CBM50+CBM50 (2): 44983; 47255
CBM50+CBM50+CBM50+CBM50 (1): 20379
CBM50+CBM50+CBM50+CBM50+CBM50 (1): 37699
CBM50+GH18 (1): 47209
CBM52 (1): 29644
CBMnc (3): 46752; 19485; 36488

Name of this entry: Staphylotrichum longicolle CBS 103.79 v1.0 (Stalo1).